Organism: Triticum dicoccoides
Source: MapMan bin assignment (PLAZA 5.0)

CC-NLR-type receptor (1):
TRIDC2AG022990

Factor (5):
LOC119354937, TRIDC7AG033320, LOC119364073, LOC119287404, LOC119312846

Kinase (2):
- TRIDC4BG050400
- LOC119284547 (serine/threonine-protein kinase RIPK-like)

Factor (3):
- TRIDC3BG057770
- TRIDC1BG067990
- TRIDC3AG051200

MapMan bin: External stimuli response > pathogen > effector-triggered immunity (ETI) network > RIN4-RPM1 immune signalling
Identifier: 26.9.2.2
Parent bin: External stimuli response > pathogen > effector-triggered immunity (ETI) network
Child terms with annotated genes: External stimuli response > pathogen > effector-triggered immunity (ETI) network > RIN4-RPM1 immune signalling > CC-NLR-type effector receptor (RPM1) (1); External stimuli response > pathogen > effector-triggered immunity (ETI) network > RIN4-RPM1 immune signalling > RPM1-interacting factor (RIN4) (5); External stimuli response > pathogen > effector-triggered immunity (ETI) network > RIN4-RPM1 immune signalling > RIN4-protein kinase (RIPK) (2); External stimuli response > pathogen > effector-triggered immunity (ETI) network > RIN4-RPM1 immune signalling > RIN4-regulatory factor (GCN4) (3)
